Organism: Roseibium alexandrii DFL-11. Proteins placed by automatic annotation (unreviewed entries).

Other members. Genes: efp (SADFL11_4589, A0A5E8H486)

Pathway: polypeptide chain elongation (protein biosynthesis) in Roseibium alexandrii DFL-11.
